Smc3
Organism: Mus musculus (translated from human by orthology)
Identifier: Q9CW03
Protein name: Structural maintenance of chromosomes protein 3

Regulation collected from pathway and interaction resources:
Atm (Serine-protein kinase ATM) activates Smc3 [ACSN, HPRD, NetworKIN, PhosphoSite, REACH, SIGNOR, SPIKE, Sparser, iPTMnet, phosphoELM; PMID 11877377, 12607003, 15459660, 15964794, 16163361, 17303408, 23847781, 17570479, 20501661, 18442975, 19906707, 22369641, 30487431, 17525332]
Atr acts on Smc3 [ACSN, SPIKE; PMID 11877377, 15459660, 15798197, 17102137, 17116885, 17296725, 17384638, 17582221, 18677104, 19282663, 19622404, 19793801, 17478428]
Espl1 (Separin) activates (majority of sources) or inhibits Smc3 [ACSN, Wang; PMID 12297314, 17604273, 19342897, 19758559, 20144767]
Cdca5 (Sororin) activates Smc3 [HINT, SPIKE, Wang; PMID 15837422, 17349791, 21111234, 26496610]
Csnk2a1 (Casein kinase II subunit alpha) acts on Smc3 [HPRD, PhosphoSite, SIGNOR, iPTMnet, phosphoELM; PMID 18442975]
Csnk2a2 (Casein kinase II subunit alpha') acts on Smc3 [HPRD, PhosphoSite, SIGNOR, iPTMnet, phosphoELM; PMID 18442975]
Nek6 (Serine/threonine-protein kinase Nek6) activates Smc3 [PhosphoNetworks, SPIKE, Wang; PMID 17353931]
Signalling regulators without a cited paper, each activates Smc3: Cebpz, Ddit3 [KEGG]; Plk1, Prkaca, Prkca [Wang]; Tgfbr2 [PhosphoNetworks, Wang]
Signalling regulators without a cited paper, each inhibits Smc3: Ephb2, Mcl1 [KEGG]; Nfkb1 [Wang]
Signalling regulators without a cited paper, each activates (majority of sources) or inhibits Smc3: Mapk1 [KEGG, Wang]
Ctnnb1 (Catenin beta-1) induces transcription of Smc3 [Pavlidis2021, TFactS; PMID 12651860]
Tcf7l2 induces transcription of Smc3 [NTNU.Curated, TFactS; PMID 12651860]
Phosphorylation at Ser1067 by Csnk2a2 [HPRD, PhosphoSite, SIGNOR, phosphoELM; PMID 18442975]; Csnk2a1 [HPRD, PhosphoSite, SIGNOR, phosphoELM; PMID 18442975]
Phosphorylation at Ser1083 by Atm [HPRD, PhosphoSite, REACH, SIGNOR, Sparser, phosphoELM; PMID 18442975, 19906707, 22369641, 30487431]
Binding partners, no direction known: Apc [SPIKE; PMID 20936779]; Becn1 [SPIKE; PMID 20562859]; Fez1 [HPRD, Lit-BM-17; PMID 16484223]; Fos [KEGG]; Foxo3 [KEGG]; Foxo6 [KEGG]; Jun [KEGG]; Kifap3 [HPRD, Lit-BM-17, SPIKE; PMID 9506951, 16713569]; Mcmbp [HINT, InnateDB, IntAct; PMID 22540012, 24299456]; Nrbf2 [SPIKE; PMID 20562859]; Pds5a [BioGRID, HINT, IntAct; PMID 19906707, 15855230, 17113138, 17349791]; Pds5b [HINT, IntAct; PMID 15855230, 17113138, 17349791, 22293751]; Rad21 [DIP, HINT, IntAct, SPIKE, Wang; PMID 16802858, 22885700, 15855230, 17112726, 17113138, 17349791, 18235444, 20818333, 26496610, 32409525, 33961781, 35271311, 37536339, 17145710]; Smc1a [HINT, HPRD, IntAct, SPIKE, Wang; PMID 11076961, 17112726, 17113138, 17349791, 18832153, 21111234, 22885700, 23242214, 26496610, 32409525, 35271311, 37536339, 9789013, 30021884, 17145710]; Smc1b [HPRD, Wang; PMID 11564881, 12759374, 15125634]; Stag1 [HINT, IntAct, SPIKE, Wang; PMID 15855230, 17112726, 17113138, 17349791, 17962804, 22885700, 26496610, 29867216, 35271311, 17145710]; Stag2 [HINT, IntAct, SPIKE, Wang; PMID 15737063, 15855230, 17113138, 17349791, 17962804, 18235444, 19629043, 22885700, 26496610, 29263825, 29867216, 35271311, 17145710]; Wapl [HINT, SPIKE; PMID 17112726, 17113138, 17349791, 26496610, 17145710]